Pathway: Melanoma - Myotis yumanensis (Yuma myotis)
KEGG pathway myum05218
Organism: Myotis yumanensis (Yuma myotis) (Eukaryotes > Animals > Mammals > Chiroptera)
Genes are placed on KEGG's reference pathway by orthology. The organism may not use every step.
Class: Human Diseases > Cancer: specific types

Interactions and regulation (reference wiring, genes placed by orthology):
- BRAF activates MAP2K1/MAP2K2 by phosphorylation.
- MAP2K1/MAP2K2 activates MAPK1/MAPK3 by phosphorylation.
- MAPK1/MAPK3 induces expression of CCND1 and CDK4.
- EGF group (EGF, FGF1, FGF2, FGF20, FGF6, FGF9, FGF5, FGF10, FGF17, FGF22, FGF18, FGF7, FGF4, FGF3, FGF8, FGF19, FGF21, FGF23, PDGFA, PDGFB, PDGFC, PDGFD, IGF1, HGF) activates EGFR group (EGFR, FGFR1, PDGFRA, IGF1R, PDGFRB, MET).
- EGFR group activates HRAS/KRAS/NRAS.
- HRAS/KRAS/NRAS activates BRAF/RAF1 and PIK3CD group (PIK3CD, PIK3CA, PIK3CB, PIK3R3, PIK3R1, PIK3R2).
- PIK3CD group activates AKT2/AKT3/AKT1 via Phosphatidylinositol-3,4,5-trisphosphate.
- AKT2/AKT3/AKT1 inhibits BAD.
- BRAF/RAF1 activates MAP2K1/MAP2K2 by phosphorylation.
- PTEN has lost its interaction with Phosphatidylinositol-3,4,5-trisphosphate.
- 139021300 [CDKN2A] has lost its interaction with MDM2.
- MDM2 inhibits TP53.
- TP53 induces expression of CDKN1A.
- CDKN1A inhibits the complex of CDK4/CDK6 + CCND1.
- The complex of CDK4/CDK6 + CCND1 phosphorylates RB1.
- NRAS activates BRAF/RAF1 and PIK3CD group.
- 139021300 [CDKN2A] has lost its interaction with the complex of CDK4/CDK6 + CCND1.
- TP53 has lost its interaction with CDKN1A, GADD45G/GADD45A/GADD45B, BAX, BAK1, DDB2 and POLK.
- E2F1/E2F2/E2F3 dissociates from RB1.

Genes:
- PIK3CD (139002846): (RefSeq) phosphatidylinositol 4,5-bisphosphate 3-kinase catalytic subunit delta isoform isoform X1 [K00922; EC 2.7.1.153]
- PIK3CA (139004081): (RefSeq) phosphatidylinositol 4,5-bisphosphate 3-kinase catalytic subunit alpha isoform [K00922; EC 2.7.1.153]
- PIK3CB (139022390): (RefSeq) phosphatidylinositol 4,5-bisphosphate 3-kinase catalytic subunit beta isoform isoform X1 [K00922; EC 2.7.1.153]
- PTEN (139021913): phosphatidylinositol-3,4,5-trisphosphate 3-phosphatase and dual-specificity protein phosphatase PTEN [K01110; EC 3.1.3.16, 3.1.3.48, 3.1.3.67]
- CDK4 (139006971): cyclin-dependent kinase 4 [K02089; EC 2.7.11.22]
- CDK6 (139016347): cyclin-dependent kinase 6 [K02091; EC 2.7.11.22]
- BAD (139018700): Bcl-2-antagonist of cell death [K02158]
- BAX (138999802): apoptosis regulator BAX [K02159]
- PIK3R3 (139003233): (RefSeq) phosphatidylinositol 3-kinase regulatory subunit gamma [K02649]
- PIK3R1 (139008634): (RefSeq) phosphatidylinositol 3-kinase regulatory subunit alpha isoform X1 [K02649]
- PIK3R2 (139011132): (RefSeq) phosphatidylinositol 3-kinase regulatory subunit beta [K02649]
- HRAS (139018599): (RefSeq) GTPase HRas isoform X1 [K02833]
- POLK (139008682): DNA polymerase kappa [K03511; EC 2.7.7.7]
- EGF (138992192): epidermal growth factor [K04357]
- FGF20 (139004855): (RefSeq) fibroblast growth factor 20 [K04358]
- FGF6 (139005280): (RefSeq) fibroblast growth factor 6 [K04358]
- FGF9 (139006727): (RefSeq) fibroblast growth factor 9 [K04358]
- FGF5 (139006756): (RefSeq) fibroblast growth factor 5 [K04358]
- FGF10 (139008541): (RefSeq) fibroblast growth factor 10 [K04358]
- FGF17 (139009958): (RefSeq) fibroblast growth factor 17 isoform X1 [K04358]
- FGF22 (139010749): (RefSeq) fibroblast growth factor 22 isoform X1 [K04358]
- FGF18 (139011582): (RefSeq) fibroblast growth factor 18 [K04358]
- FGF7 (139015514): (RefSeq) fibroblast growth factor 7 [K04358]
- FGF4 (139017850): (RefSeq) fibroblast growth factor 4 [K04358]
- FGF3 (139017852): (RefSeq) fibroblast growth factor 3 [K04358]
- FGF8 (139021458): (RefSeq) fibroblast growth factor 8 [K04358]
- PDGFA (139010130): (RefSeq) platelet-derived growth factor subunit A isoform X1 [K04359]
- EGFR (139016584): epidermal growth factor receptor [K04361; EC 2.7.10.1]
- FGFR1 (139006002): (RefSeq) fibroblast growth factor receptor 1 isoform X1 [K04362; EC 2.7.10.1]
- PDGFRA (138995823): platelet-derived growth factor receptor alpha [K04363; EC 2.7.10.1]
- BRAF (139016258): B-Raf proto-oncogene serine/threonine-protein kinase [K04365; EC 2.7.11.1]
- RAF1 (139022440): RAF proto-oncogene serine/threonine-protein kinase [K04366; EC 2.7.11.1]
- MAP2K1 (139013923): mitogen-activated protein kinase kinase 1 [K04368; EC 2.7.12.2]
- MAP2K2 (139010841): mitogen-activated protein kinase kinase 2 [K04369; EC 2.7.12.2]
- MAPK1 (138997965): mitogen-activated protein kinase 1/3 [K04371; EC 2.7.11.24]
- MAPK3 (139009286): mitogen-activated protein kinase 1/3 [K04371; EC 2.7.11.24]
- GADD45G (138998795): growth arrest and DNA-damage-inducible protein [K04402]
- GADD45A (139003456): growth arrest and DNA-damage-inducible protein [K04402]
- GADD45B (139009762): growth arrest and DNA-damage-inducible protein [K04402]
- TP53 (138994016): tumor protein p53 [K04451]
- AKT2 (138997067): RAC serine/threonine-protein kinase [K04456; EC 2.7.11.1]
- AKT3 (138999269): RAC serine/threonine-protein kinase [K04456; EC 2.7.11.1]
- AKT1 (139008629): RAC serine/threonine-protein kinase [K04456; EC 2.7.11.1]
- CCND1 (139018840): G1/S-specific cyclin-D1 [K04503]
- IGF1R (138998477): insulin-like growth factor 1 receptor [K05087; EC 2.7.10.1]
- PDGFRB (139010325): platelet-derived growth factor receptor beta [K05089; EC 2.7.10.1]
- MET (139016126): proto-oncogene tyrosine-protein kinase Met [K05099; EC 2.7.10.1]
- PDGFC (139010665): platelet derived growth factor C/D [K05450]
- PDGFD (139017506): platelet derived growth factor C/D [K05450]
- IGF1 (139007459): insulin-like growth factor 1 [K05459]
- HGF (139016932): (RefSeq) hepatocyte growth factor isoform X1 [K05460]
- CDH1 (138997071): (RefSeq) cadherin-1 [K05689]
- RB1 (139006626): retinoblastoma-associated protein [K06618]
- E2F3 (139003592): transcription factor E2F3 [K06620]
- 139021300: cyclin-dependent kinase inhibitor 2A [K06621]
- CDKN1A (139012562): cyclin-dependent kinase inhibitor 1A [K06625]
- MDM2 (139006927): (RefSeq) E3 ubiquitin-protein ligase Mdm2 [K06643; EC 2.3.2.27]
- KRAS (139007267): (RefSeq) GTPase KRas isoform X1 [K07827]
- NRAS (138995405): (RefSeq) GTPase NRas [K07828]
- E2F2 (139002986): transcription factor E2F2 [K09389]
- MITF (138992300): microphthalmia-associated transcription factor [K09455]
- DDB2 (139018926): DNA damage-binding protein 2 [K10140]
- BAK1 (139013263): Bcl-2 homologous antagonist/killer [K14021]
- PDGFB (139007573): (RefSeq) platelet-derived growth factor subunit B isoform X1 [K17386]
- E2F1 (139013817): transcription factor E2F1 [K17454]
- FGF1 (139010367): (RefSeq) fibroblast growth factor 1 [K18496]
- FGF2 (139010558): (RefSeq) fibroblast growth factor 2 [K18497]
- FGF23 (139006318): (RefSeq) fibroblast growth factor 23 [K22428]
- FGF21 (138999902): (RefSeq) fibroblast growth factor 21 [K22429]
- FGF19 (139017676): (RefSeq) fibroblast growth factor 19 [K22603]
